Pathway: Amino sugar and nucleotide sugar metabolism - Nocardia vulneris
KEGG pathway nvu00520
Organism: Nocardia vulneris (Prokaryotes > Bacteria > Actinomycetota > Nocardia)
Genes are placed on KEGG's reference pathway by orthology. The organism may not use every step.
Only part of this genome's gene assignments is listed here.
Class: Metabolism > Glycan biosynthesis and metabolism

UDP-MurNAc biosynthesis, Fru-6P => UDP-MurNAc (module M00995, complete in this genome)
1. D-Fructose 6-phosphate => D-Glucosamine 6-phosphate. Reaction R00768.
2. D-Glucosamine 6-phosphate <=> alpha-D-Glucosamine 1-phosphate. alpha-D-Glucosamine 1-phosphate <=> D-Glucosamine 6-phosphate (R02060, EC 5.4.2.10). Catalysed by phosphoglucosamine mutase: glmM (V7968_12320).
3. alpha-D-Glucosamine 1-phosphate => N-Acetyl-alpha-D-glucosamine 1-phosphate. Acetyl-CoA + alpha-D-Glucosamine 1-phosphate <=> CoA + N-Acetyl-alpha-D-glucosamine 1-phosphate (R05332, EC 2.3.1.157). Catalysed by bifunctional UDP-N-acetylglucosamine pyrophosphorylase / glucosamine-1-phosphate N-acetyltransferase: glmU (V7968_01860).
4. N-Acetyl-alpha-D-glucosamine 1-phosphate => UDP-N-acetyl-alpha-D-glucosamine. UTP + N-Acetyl-alpha-D-glucosamine 1-phosphate <=> Diphosphate + UDP-N-acetyl-alpha-D-glucosamine (R00416, EC 2.7.7.23). Catalysed by bifunctional UDP-N-acetylglucosamine pyrophosphorylase / glucosamine-1-phosphate N-acetyltransferase: glmU.
5. UDP-N-acetyl-alpha-D-glucosamine => UDP-N-acetyl-3-(1-carboxyvinyl)-D-glucosamine. Phosphoenolpyruvate + UDP-N-acetyl-alpha-D-glucosamine <=> UDP-N-acetyl-3-(1-carboxyvinyl)-D-glucosamine + Orthophosphate (R00660, EC 2.5.1.7). Catalysed by UDP-N-acetylglucosamine 1-carboxyvinyltransferase: murA (V7968_13690).
6. UDP-N-acetyl-3-(1-carboxyvinyl)-D-glucosamine => UDP-N-acetylmuramate. Reaction R03191 or R03192.

UDP-Glc biosynthesis, Glc => UDP-Glc (module M00549, complete in this genome)
1. alpha-D-Glucose => alpha-D-Glucose 6-phosphate. ATP + alpha-D-Glucose <=> ADP + alpha-D-Glucose 6-phosphate (R01786, EC 2.7.1.2). Catalysed by glucokinase: V7968_04530, V7968_31850.
2. alpha-D-Glucose 6-phosphate <=> D-Glucose 1-phosphate. D-Glucose 1-phosphate <=> alpha-D-Glucose 6-phosphate (R00959, EC 5.4.2.2). Catalysed by phosphoglucomutase: pgm (V7968_41565).
3. D-Glucose 1-phosphate <=> UDP-glucose. UTP + D-Glucose 1-phosphate <=> Diphosphate + UDP-glucose (R00289, EC 2.7.7.9). Catalysed by UTP--glucose-1-phosphate uridylyltransferase: V7968_19590.

Further reactions
  D-Fructose 6-phosphate <=> D-Mannose 6-phosphate. D-Mannose 6-phosphate <=> D-Fructose 6-phosphate (R00772, EC 5.3.1.8). Catalysed by mannose-6-phosphate isomerase: manA (V7968_42910).
  alpha-D-Galactose => alpha-D-Galactose 1-phosphate. ATP + alpha-D-Galactose <=> ADP + alpha-D-Galactose 1-phosphate (R01092, EC 2.7.1.6). Catalysed by galactokinase: galK (V7968_42030).
  UDP-glucose <=> UDP-alpha-D-galactose (R00291, EC 5.1.3.2). Catalysed by UDP-glucose 4-epimerase: V7968_06570.
  Chitin => N-Acetyl-D-glucosamine. Chitin + H2O <=> N-Acetyl-D-glucosamine + Chitin (R01206, EC 3.2.1.14). Catalysed by chitinase: V7968_37695.
  N-Acetyl-D-glucosamine 6-phosphate => D-Glucosamine 6-phosphate. N-Acetyl-D-glucosamine 6-phosphate + H2O <=> D-Glucosamine 6-phosphate + Acetate (R02059, EC 3.5.1.25). Catalysed by N-acetylglucosamine-6-phosphate deacetylase: V7968_04535.
  Chitin => Chitobiose. Chitin + H2O <=> Chitobiose + Chitin (R02334, EC 3.2.1.14). Catalysed by chitinase: V7968_37695.
  N-Acetylmuramic acid 6-phosphate <=> N-Acetyl-D-glucosamine 6-phosphate. (R)-Lactate + N-Acetyl-D-glucosamine 6-phosphate <=> N-Acetylmuramic acid 6-phosphate + H2O (R08555, EC 4.2.1.126). Catalysed by N-acetylmuramic acid 6-phosphate etherase: murQ (V7968_40580).
  alpha-D-Glucose 6-phosphate <=> beta-D-Fructose 6-phosphate (R02740, EC 5.3.1.9). Catalysed by glucose-6-phosphate isomerase: pgi (V7968_02870).
  alpha-D-Glucose 6-phosphate <=> D-Fructose 6-phosphate (R13199, EC 5.3.1.9). Catalysed by glucose-6-phosphate isomerase: pgi.
  D-Glucose 1-phosphate <=> ADP-glucose. ATP + D-Glucose 1-phosphate <=> Diphosphate + ADP-glucose (R00948, EC 2.7.7.27). Catalysed by glucose-1-phosphate adenylyltransferase: glgC (V7968_00565).

Modules complete in this genome
  UDP-Glc biosynthesis, Glc => UDP-Glc (M00549)
  UDP-GlcNAc biosynthesis, prokaryotes, Fru-6P => UDP-GlcNAc (M00909)
  UDP-MurNAc biosynthesis, Fru-6P => UDP-MurNAc (M00995)
  UDP-Galf biosynthesis, UDP-Glc => UDP-Galf (M01004)
  GDP-Man biosynthesis, Fru-6P => GDP-Man (M01000)
